Glycogen biosynthesis in Kushneria konosiri

Class: Glycan biosynthesis. Proteins placed by automatic annotation (unreviewed entries).

Member: starch synthase (EC 2.4.1.21). Genes: glgA (B9G99_02040, A0A2Z2H3P4)
  [(1->4)-alpha-D-glucosyl](n) + ADP-alpha-D-glucose = [(1->4)-alpha-D-glucosyl](n+1) + ADP + H(+) [RHEA:18189]
Other members. Genes: glgB (B9G99_02035, A0A2Z2H3R5), glgB (B9G99_01995, A0A2Z2H3V1)
